# Tyrosine Biosynthesis (PW684564)

Organism: Bacteroides xylanisolvens SD CC 1b
Category: Metabolic
Propagated by homology from PW000806

## Description
Tyrosine is one of the amino acid used in protein synthesis. The tyrosine biosynthesis pathways is connected with the chorismate biosynthesis pathway. Chorismate biosynthesis produce the chorismate, which can further be converted to prephenate by T-protein. Combined with cofactor, NAD, prephenate has been further converted to 4-Hydroxyphenylpyruvic acid by T-protein with generated NADH and carbon dioxide. Tyrosine aminotransferase catalyzes 4-Hydroxyphenylpyruvic acid to tyrosine, and also converts glutamic acid to oxoglutaric acid. Tyrosine will be further catalyzed into various molecules such as 2-iminoacetate, p-Cresol, 5'Deoxyadenosine and L-Methionine; or it will be exported from cell via the lysine exporter.

## Proteins
Aminotransferase; Transporter

## Genes in the diagram
BN890_32140, BN890_51510, BN890_33130, BN890_34400, BN890_32530

## Compounds and other labels in the diagram
2-iminoacetate; 4-Hydroxyphenylpyruvic acid; 5'-Deoxyadenosine; Carbon dioxide; Chorismate; Hydrogen Ion; L-Glutamic acid; L-Methionine; L-Tyrosine; NAD; NADH; NADP; NADPH; O-Phosphotyrosine; Oxoglutaric acid; p-Cresol; Phosphate; Prephenate; Protein; S-Adenosylmethionine; Thiazole; Water